# Polyketide sugar unit biosynthesis - Mycolicibacterium sarraceniae
KEGG pathway msar00523
Organism: Mycolicibacterium sarraceniae (Prokaryotes > Bacteria > Actinomycetota > Mycolicibacterium)
Derived from the reference map by orthology, which does not show that the pathway is active here.
Class: Metabolism > Metabolism of terpenoids and polyketides

dTDP-L-Rha biosynthesis, Glc-1P => dTDP-L-Rha (module M00793, complete in this genome):
Step 1: D-Glucose 1-phosphate => dTDP-glucose. dTTP + D-Glucose 1-phosphate <=> Diphosphate + dTDP-glucose (R02328, EC 2.7.7.24). Catalysed by glucose-1-phosphate thymidylyltransferase: rmlA (MSAR_20590), MSAR_29210.
Step 2: dTDP-glucose => dTDP-4-oxo-6-deoxy-D-glucose. dTDP-glucose <=> dTDP-4-oxo-6-deoxy-D-glucose + H2O (R06513, EC 4.2.1.46). Catalysed by dTDP-glucose 4,6-dehydratase: MSAR_29220.
Step 3: dTDP-4-oxo-6-deoxy-D-glucose <=> dTDP-4-dehydro-beta-L-rhamnose (R06514, EC 5.1.3.13). Catalysed by dTDP-4-dehydrorhamnose 3,5-epimerase/reductase: MSAR_29230.
Step 4: dTDP-4-dehydro-beta-L-rhamnose => dTDP-L-rhamnose. dTDP-L-rhamnose + NADP+ <=> dTDP-4-dehydro-beta-L-rhamnose + NADPH + H+ (R02777, EC 1.1.1.133). Catalysed by dTDP-4-dehydrorhamnose reductase: MSAR_04290; dTDP-4-dehydrorhamnose 3,5-epimerase/reductase: MSAR_29230.

Further reactions:
* dTDP-glucose => dTDP-D-glucuronate. dTDP-glucose + 2 NAD+ + H2O <=> dTDP-D-glucuronate + 2 NADH + 2 H+ (R11471, EC 1.1.1.-). Catalysed by dTDP-alpha-D-glucose dehydrogenase: MSAR_29460.
* dTDP-D-glucuronate => dTDP-4-oxo-alpha-D-xylose. dTDP-D-glucuronate + NAD+ <=> dTDP-4-oxo-alpha-D-xylose + CO2 + NADH + H+ (R11472, EC 1.1.1.-). Catalysed by dTDP-alpha-D-glucuronic acid decarboxylase: MSAR_29470.
* dTDP-6-deoxy-beta-L-talose <=> dTDP-L-rhamnose (R10279, EC 5.1.3.25). Catalysed by dTDP-L-rhamnose 4-epimerase: MSAR_29500.

Compounds on the reference map, across all species:
D-Glucose 1-phosphate; dTDP-4-dehydro-beta-L-rhamnose; dTDP-glucose; dTDP-6-deoxy-beta-L-talose; dTDP-L-rhamnose; dTDP-4-amino-4,6-dideoxy-D-glucose; dTDP-D-glucuronate; dTDP-3,4-dioxo-2,6-dideoxy-D-glucose; dTDP-D-fucose; dTDP-4-dimethylamino-4,6-dideoxy-5-C-methyl-D-allose; dTDP-4-oxo-5-C-methyl-L-rhamnose; dTDP-4-amino-4,6-dideoxy-5-C-methyl-D-allose; dTDP-4-oxo-6-deoxy-D-glucose; dTDP-3-oxo-6-deoxy-D-glucose; dTDP-3-oxo-4,6-dideoxy-D-glucose; dTDP-3-amino-3,4,6-trideoxy-D-glucose; dTDP-D-desosamine; dTDP-6-deoxy-D-allose; dTDP-3-methyl-4-oxo-2,6-dideoxy-L-allose; dTDP-L-mycarose; Maltol; dTDP-L-megosamine; dTDP-L-olivose; dTDP-L-oleandrose; dTDP-4-oxo-2,6-dideoxy-D-glucose; dTDP-3-amino-3,6-dideoxy-D-glucose; dTDP-4-oxo-6-deoxy-D-allose; dTDP-4-oxo-2,6-dideoxy-L-mannose; dTDP-4-oxo-2,6-dideoxy-D-allose; dTDP-D-mycaminose; dTDP-3-amino-2,3,6-trideoxy-4-keto-D-glucose; dTDP-5-dimethyl-L-lyxose; dTDP-3-oxo-2,6-dideoxy-D-glucose; dTDP-2,6-dideoxy-D-kanosamine; dTDP-D-angolosamine; dTDP-4-oxo-2,3,6-trideoxy-D-glucose; dTDP-4-amino-2,3,4,6-tetradeoxy-D-glucose; dTDP-D-forosamine; dTDP-3-methyl-4-oxo-2,6-dideoxy-D-glucose; dTDP-3-amino-3,6-dideoxy-alpha-D-galactopyranose; dTDP-3-dimethylamino-3,6-dideoxy-alpha-D-galactopyranose; dTDP-3-dehydro-6-deoxy-alpha-D-galactopyranose; dTDP-3-acetamido-3,6-dideoxy-alpha-D-galactopyranose; dTDP-alpha-D-fucofuranose; dTDP-3-O-methyl-4-oxo-2,6-dideoxy-L-mannose; dTDP-3-N,N-dimethylamino-2,3,6-trideoxy-4-keto-D-glucose; dTDP-3-N,N-dimethylamino-4-oxo-2,3,6-trideoxy-L-allose; dTDP-4-hydroxyamino-4,6-dideoxy-alpha-D-glucose; dTDP-4-deoxy-4-thio-alpha-D-digitoxose; dTDP-3-O-methyl-beta-L-rhamnose; dTDP-4-oxo-alpha-D-xylose; dTDP-4-oxo-2-deoxy-alpha-D-pentos-2-ene; dTDP-4-oxo-2-deoxy-beta-L-xylose; dTDP-4-amino-2,4-dideoxy-beta-L-xylose; dTDP-4-methylamino-2,4-dideoxy-beta-L-xylose; dTDP-4-ethylamino-3-O-methyl-2,4-dideoxy-L-threo-pentopyranose; dTDP-3-methyl-4-oxo-alpha-D-ribopyranose; dTDP-madurosamine

Modules complete in this genome:
* dTDP-L-Rha biosynthesis, Glc-1P => dTDP-L-Rha (M00793)

Related pathways:
* Novobiocin biosynthesis; Amino sugar and nucleotide sugar metabolism; Streptomycin biosynthesis; Biosynthesis of enediyne antibiotics
